Glycolysis in Encephalitozoon cuniculi GB-M1

Class: Carbohydrate degradation. Proteins placed by automatic annotation (unreviewed entries).

Sub-pathway: D-glyceraldehyde 3-phosphate and glycerone phosphate from D-glucose
Step 3 of 4: 6-phosphofructokinase (EC 2.7.1.11). Genes: ECU03_0680 (Q8SSA3)
  beta-D-fructose 6-phosphate + ATP = beta-D-fructose 1,6-bisphosphate + ADP + H(+) [RHEA:16109]

Sub-pathway: D-glyceraldehyde 3-phosphate from glycerone phosphate
Step 1 of 1: triose-phosphate isomerase (EC 5.3.1.1). Genes: ECU11_0230 (Q8SQZ1)
  D-glyceraldehyde 3-phosphate = dihydroxyacetone phosphate [RHEA:18585]

Sub-pathway: pyruvate from D-glyceraldehyde 3-phosphate
Step 1 of 5: glyceraldehyde-3-phosphate dehydrogenase (phosphorylating) (EC 1.2.1.12); glyceraldehyde-3-phosphate dehydrogenase (NAD(P)(+)) (phosphorylating) (EC 1.2.1.59). Genes: ECU07_0800 (Q8SRJ8)
  D-glyceraldehyde 3-phosphate + phosphate + NAD(+) = (2R)-3-phospho-glyceroyl phosphate + NADH + H(+) [RHEA:10300]
Step 4 of 5: phosphopyruvate hydratase (EC 4.2.1.11). Genes: ECU10_1690 (Q8SUA4)
  (2R)-2-phosphoglycerate = phosphoenolpyruvate + H2O [RHEA:10164]

Not placed at a step:
Other members. Genes: ECU10_1060 (Q8SR33)
